A KEGG organism pathway
Organism: Allobaculum mucilyticum (Prokaryotes > Bacteria > other Bacillota > Allobaculum)
Derived from the reference map by orthology, which does not show that the pathway is active here.

Reaction sequence 1
(1) L-Glutamine => Carbamoyl phosphate. 2 ATP + L-Glutamine + HCO3- + H2O <=> 2 ADP + Orthophosphate + L-Glutamate + Carbamoyl phosphate (R00575, EC 6.3.5.5). Catalysed by carbamoyl-phosphate synthase large subunit: carB (KWG62_07120); carbamoyl-phosphate synthase small subunit: carA (KWG62_07115).
(2) Carbamoyl phosphate => N-Carbamoyl-L-aspartate. Carbamoyl phosphate + L-Aspartate <=> Orthophosphate + N-Carbamoyl-L-aspartate (R01397, EC 2.1.3.2). Catalysed by aspartate carbamoyltransferase catalytic subunit: KWG62_07105.
(3) N-Carbamoyl-L-aspartate <=> (S)-Dihydroorotate. (S)-Dihydroorotate + H2O <=> N-Carbamoyl-L-aspartate (R01993, EC 3.5.2.3). Catalysed by dihydroorotase: KWG62_07110.
(4) (S)-Dihydroorotate <=> Orotate. (S)-Dihydroorotate + NAD+ <=> Orotate + H+ + NADH (R01869, EC 1.3.1.14). Catalysed by dihydroorotate dehydrogenase electron transfer subunit: KWG62_07125; dihydroorotate dehydrogenase (NAD+) catalytic subunit: KWG62_07130.
(5) Orotate + 5-Phospho-alpha-D-ribose 1-diphosphate <=> Orotidine 5'-phosphate. Orotidine 5'-phosphate + Diphosphate <=> Orotate + 5-Phospho-alpha-D-ribose 1-diphosphate (R01870, EC 2.4.2.10). Catalysed by orotate phosphoribosyltransferase: pyrE (KWG62_07190).
(6) Orotidine 5'-phosphate => UMP. Orotidine 5'-phosphate <=> UMP + CO2 (R00965, EC 4.1.1.23). Catalysed by orotidine-5'-phosphate decarboxylase: pyrF (KWG62_07135).

Reaction sequence 2 (genes listed for only part of it)
(1) UMP <=> UDP. ATP + UMP <=> ADP + UDP (R00158, EC 2.7.4.22). Catalysed by uridylate kinase: pyrH (KWG62_10670).
(2) UDP <=> UTP. Reaction R00156. No gene is listed for this step.
(3) UTP => CTP. ATP + UTP + Ammonia <=> ADP + Orthophosphate + CTP (R00571, EC 6.3.4.2). Catalysed by CTP synthase: KWG62_00220. Alternatively: ATP + UTP + L-Glutamine + H2O <=> ADP + Orthophosphate + CTP + L-Glutamate (R00573, EC 6.3.4.2). Catalysed by CTP synthase: KWG62_00220.
(4) CTP <=> CDP. Reaction R00570. No gene is listed for this step.

Reaction sequence 3 (genes listed for only part of it)
(1) UDP => dUDP. Reaction R02018. No gene is listed for this step.
(2) dUDP <=> dUTP. Reaction R02331. No gene is listed for this step.
(3) dUTP => dUMP. dUTP + H2O <=> dUMP + Diphosphate (R02100, EC 3.6.1.23). Catalysed by dUTP diphosphatase: KWG62_06945.
(4) dUMP => dTMP. dUMP + 5,10-Methylenetetrahydrofolate <=> Dihydrofolate + dTMP (R02101, EC 2.1.1.45). Catalysed by thymidylate synthase: thyA (KWG62_01700).
(5) dTMP => dTDP. ATP + dTMP <=> ADP + dTDP (R02094, EC 2.7.4.9). Catalysed by dTMP kinase: tmk (KWG62_06150).
(6) dTDP <=> dTTP. Reaction R02093. No gene is listed for this step.

Further reactions
* Uracil => UMP. UMP + Diphosphate <=> Uracil + 5-Phospho-alpha-D-ribose 1-diphosphate (R00966, EC 2.4.2.9). Catalysed by uracil phosphoribosyltransferase: upp (KWG62_09180).
* dUMP => dUDP. ATP + dUMP <=> ADP + dUDP (R02098, EC 2.7.4.9). Catalysed by dTMP kinase: tmk.
* dTTP => dTMP. dTTP + H2O <=> dTMP + Diphosphate (R11323, EC 3.6.1.-). Catalysed by nucleoside triphosphate pyrophosphatase: KWG62_02325.
* UTP => UMP. UTP + H2O <=> UMP + Diphosphate (R00662, EC 3.6.1.-). Catalysed by nucleoside triphosphate pyrophosphatase: KWG62_02325.
* UTP => dUTP. UTP + Formate <=> dUTP + CO2 + H2O (R11635, EC 1.1.98.6). Catalysed by ribonucleoside-triphosphate reductase (formate): nrdD (KWG62_07520).
* CTP => CMP. CTP + H2O <=> CMP + Diphosphate (R00515, EC 3.6.1.-). Catalysed by nucleoside triphosphate pyrophosphatase: KWG62_02325.
* CMP <=> CDP. ATP + CMP <=> ADP + CDP (R00512, EC 2.7.4.25). Catalysed by CMP/dCMP kinase: cmk (KWG62_00260).
* dCMP => dUMP. dCMP + H2O <=> dUMP + Ammonia (R01663, EC 3.5.4.12). Catalysed by dCMP deaminase: KWG62_10960.
* dCMP <=> dCDP. ATP + dCMP <=> ADP + dCDP (R01665, EC 2.7.4.25). Catalysed by CMP/dCMP kinase: cmk.
* CTP => dCTP. CTP + Formate <=> dCTP + CO2 + H2O (R11636, EC 1.1.98.6). Catalysed by ribonucleoside-triphosphate reductase (formate): nrdD.

The pathway described above: Pyrimidine metabolism - Allobaculum mucilyticum
KEGG pathway amuo00240
Class: Metabolism > Nucleotide metabolism
